L-valine degradation in Acinetobacter suaedae

Class: Amino-acid degradation. Proteins placed by automatic annotation (unreviewed entries).

Member: 3-hydroxyisobutyrate dehydrogenase (EC 1.1.1.31). Genes: mmsB (F2A31_15085, A0A5P1UZ88)
  3-hydroxy-2-methylpropanoate + NAD(+) = 2-methyl-3-oxopropanoate + NADH + H(+) [RHEA:17681]
